Glycolysis in Paucidesulfovibrio gracilis DSM 16080

Class: Carbohydrate degradation. Proteins placed by automatic annotation (unreviewed entries).

Sub-pathway: D-glyceraldehyde 3-phosphate and glycerone phosphate from D-glucose
Step 2 of 4: glucose-6-phosphate isomerase (EC 5.3.1.9). Genes: pgi (SAMN02745704_02708, A0A1T4Y459)
  alpha-D-glucose 6-phosphate = beta-D-fructose 6-phosphate [RHEA:11816]
Step 3 of 4: 6-phosphofructokinase (EC 2.7.1.11); diphosphate--fructose-6-phosphate 1-phosphotransferase (EC 2.7.1.90). Genes: pfkA (SAMN02745704_00420, A0A1T4W656), pfkA (SAMN02745704_02276, A0A1T4XN81)
  beta-D-fructose 6-phosphate + ATP = beta-D-fructose 1,6-bisphosphate + ADP + H(+) [RHEA:16109]
  beta-D-fructose 6-phosphate + diphosphate = beta-D-fructose 1,6-bisphosphate + phosphate + H(+) [RHEA:13613]

Sub-pathway: D-glyceraldehyde 3-phosphate from glycerone phosphate
Step 1 of 1: triose-phosphate isomerase (EC 5.3.1.1). Genes: tpiA (SAMN02745704_01221, A0A1T4WNI2)
  D-glyceraldehyde 3-phosphate = dihydroxyacetone phosphate [RHEA:18585]

Sub-pathway: pyruvate from D-glyceraldehyde 3-phosphate
Step 2 of 5: phosphoglycerate kinase (EC 2.7.2.3). Genes: pgk (SAMN02745704_01220, A0A1T4WPX1)
  (2R)-3-phosphoglycerate + ATP = (2R)-3-phospho-glyceroyl phosphate + ADP [RHEA:14801]
Step 3 of 5: phosphoglycerate mutase (2,3-diphosphoglycerate-dependent) (EC 5.4.2.11); phosphoglycerate mutase (2,3-diphosphoglycerate-independent) (EC 5.4.2.12). Genes: gpmA (SAMN02745704_01278, A0A1T4WRE3), gpmI (SAMN02745704_01339, A0A1T4WSJ7)
  (2R)-2-phosphoglycerate = (2R)-3-phosphoglycerate [RHEA:15901]
Step 4 of 5: phosphopyruvate hydratase (EC 4.2.1.11). Genes: eno (SAMN02745704_02812, A0A1T4Y751)
  (2R)-2-phosphoglycerate = phosphoenolpyruvate + H2O [RHEA:10164]
Step 5 of 5: pyruvate kinase (EC 2.7.1.40). Genes: SAMN02745704_00356 (A0A1T4W5E1)
  pyruvate + ATP = phosphoenolpyruvate + ADP + H(+) [RHEA:18157]
